Halovivax ruber XH-70
=====================

Carbohydrate-active enzymes of this genome, by CAZy family (locus or protein name [GenBank protein]).
Taxonomy ID: 797302
Lineage: cellular organisms; Archaea; Methanobacteriati; Methanobacteriota; Stenosarchaea group; Halobacteria; Halobacteriales; Natrialbaceae; Halovivax; Halovivax ruber
Glycoside Hydrolases (GH) in 1 proteins; GlycosylTransferases (GT) in 31 proteins; Carbohydrate-Binding Modules (CBM) in 1 proteins

GH3 (1): Halru_2625 [AGB17203.1]
GT2 (10): Halru_0616 [AGB15243.1]; Halru_0858 [AGB15482.1]; Halru_1002 [AGB15621.1]; Halru_1237 [AGB15852.1]; Halru_1588 [AGB16195.1]; Halru_2243 [AGB16829.1]; Halru_2671 [AGB17247.1]; Halru_2760 [AGB17335.1]; Halru_2868 [AGB17438.1]; Halru_0994 [AGB15613.1]
GT2+GT4 (1): Halru_0990 [AGB15609.1]
GT4 (13): Halru_0228 [AGB14874.1]; Halru_0636 [AGB15263.1]; Halru_0712 [AGB15339.1]; Halru_1004 [AGB15623.1]; Halru_1011 [AGB15630.1]; Halru_1612 [AGB16219.1]; Halru_2328 [AGB16913.1]; Halru_2738 [AGB17313.1]; Halru_2739 [AGB17314.1]; Halru_2965 [AGB17534.1]; Halru_0993 [AGB15612.1]; Halru_1014 [AGB15633.1]; Halru_1620 [AGB16227.1]
GT20 (1): Halru_1530 [AGB16138.1]
GT66 (1): Halru_0989 [AGB15608.1]
GT75 (1): Halru_2668 [AGB17244.1]
GT81 (1): Halru_1223 [AGB15838.1]
GTnc (2): Halru_0619 [AGB15246.1]; Halru_1012 [AGB15631.1]
CBM50 (1): Halru_0130 [AGB14782.1]